MapMan bin: RNA processing > RNA modification > mRNA methylation > adenosine N6-methylation > adenosine N6-methyltransferase complex > regulatory component FIP37
Species: Lupinus albus
Database: MapMan bin assignment (PLAZA 5.0)
Identifier: 16.5.8.1.1.3
Parent bin: RNA processing > RNA modification > mRNA methylation > adenosine N6-methylation > adenosine N6-methyltransferase complex

Genes assigned to this bin (2):
- Lalb_Chr08g0236641
- Lalb_Chr12g0201761
